EMBL GEMs Bartonella rattimassiliensis 15908: Tyrosine, Tryptophan, and Phenylalanine Metabolism
Organism: Bartonella rattimassiliensis 15908
12 reactions and 11 genes.
The model file names no subsystems; reactions are grouped by the subsystem or pathway that their identifiers have in BiGG, VMH, KEGG or MetaCyc, so a group may be only a fragment of its pathway.

- D-Erythrose 4-phosphate + H2O + Phosphoenolpyruvate -> 2-Dehydro-3-deoxy-D-arabino-heptonate 7-phosphate + Phosphate in the cytosol. 3-deoxy-D-arabino-heptulosonate 7-phosphate synthetase (EC 2.5.1.54), encoded by WP_007346675.1.
- 2-Dehydro-3-deoxy-D-arabino-heptonate 7-phosphate -> 3-Dehydroquinate + Phosphate in the cytosol. 3-dehydroquinate synthase (EC 4.2.3.4), encoded by WP_007346567.1.
- 3-Dehydroquinate -> 3-Dehydroshikimate + H2O in the cytosol. 3-dehydroquinate dehydratase, irreversible (EC 4.2.1.10), encoded by WP_007347110.1 or WP_007347375.1.
- 3-Dehydroshikimate + H+ + NADPH <-> NADP+ + Shikimate in the cytosol. Shikimate dehydrogenase (EC 1.1.1.282), encoded by WP_007347265.1.
- ATP + Shikimate -> ADP + H+ + Shikimate 5-phosphate in the cytosol. Shikimate kinase (EC 2.7.1.71), no gene assigned.
- Phosphoenolpyruvate + Shikimate 5-phosphate <-> 5-O-(1-Carboxyvinyl)-3-phosphoshikimate + Phosphate in the cytosol. 3-phosphoshikimate 1-carboxyvinyltransferase (EC 2.5.1.19), encoded by WP_007347335.1.
- 5-O-(1-Carboxyvinyl)-3-phosphoshikimate -> Chorismate + Phosphate in the cytosol. Chorismate synthase (EC 4.2.3.5), encoded by WP_007346924.1.
- Chorismate -> Prephenate in the cytosol. Chorismate mutase (EC 5.4.99.5), encoded by WP_007346526.1 or WP_007347636.1.
- NAD+ + Prephenate -> 3-(4-Hydroxyphenyl)pyruvate + CO2 + NADH in the cytosol. Prephenate dehydrogenase (EC 1.3.1.12), encoded by WP_007346526.1 or WP_007346538.1 or WP_007347335.1.
- 2-Oxoglutarate + L-Tyrosine <-> 3-(4-Hydroxyphenyl)pyruvate + L-Glutamate in the cytosol. Tyrosine transaminase (EC 2.6.1.1, 2.6.1.5, 2.6.1.57), encoded by WP_007347015.1.
- 2-Oxoglutarate + L-Phenylalanine <-> L-Glutamate + Phenylpyruvate in the cytosol. Phenylalanine transaminase (EC 2.6.1.9), encoded by WP_007347015.1.
- H+ + Prephenate -> CO2 + H2O + Phenylpyruvate in the cytosol. Prephenate dehydratase (EC 4.2.1.91), encoded by WP_007347636.1.